Pathway: Cytokine-cytokine receptor interaction - Crotalus tigris (Tiger rattlesnake)
KEGG pathway ctig04060
Organism: Crotalus tigris (Tiger rattlesnake) (Eukaryotes > Animals > Reptiles > Squamata)
Projected from a reference pathway through KEGG orthologs, so not all of it need apply to this organism.
Class: Environmental Information Processing > Signaling molecules and interaction

Cytokines are soluble extracellular proteins or glycoproteins that are crucial intercellular regulators and mobilizers of cells engaged in innate as well as adaptive inflammatory host defenses, cell growth, differentiation, cell death, angiogenesis, and development and repair processes aimed at the restoration of homeostasis. Cytokines are released by various cells in the body, usually in response to an activating stimulus, and they induce responses through binding to specific receptors on the cell surface of target cells. Cytokines can be grouped by structure into different families and their receptors can likewise be grouped.

Interactions and regulation (reference wiring, genes placed by orthology):
- Key: -> activation, -| inhibition, => induced expression, =| repressed expression, --- binding, -+- dissociation, ..> indirect effect, -/- lost interaction, ... state change.
- IL6 -> IL6ST
- 120314223 [IFNA] -> the complex of 120297000 [IFNAR2] + IFNAR1
- TNF -> 120318665 [TNFRSF1A]
- 120309084 [CCL4]/120309204 [CCL4] -> 120304971 [CCR5]/120304979 [CCR5]
- 120302722 [IL8] -> 120307902 [CXCR2]/120307908 [CXCR2]
- IL11 -> the complex of IL11RA + IL6ST
- 120303959 [IL12B]/120311467 [IL12B] -> the complex of IL12RB2 + IL12RB1
- IFNG -> the complex of 120296956 [IFNGR2] + IFNGR1
- TNFSF14 -> TNFRSF14; TNFRSF6B
- FASLG -> TNFRSF6B
- TGFB1 is linked to the complex of TGFBR1 + TGFBR2/120299217 [TGFBR2] (relation type not given)
- TGFB2/120297457 [TGFB2]/120317025 [TGFB2] is linked to the complex of TGFBR1 + TGFBR2/120299217 [TGFBR2] (relation type not given)
- TGFB3 is linked to the complex of TGFBR1 + TGFBR2/120299217 [TGFBR2] and the complex of ACVRL1 + TGFBR2/120299217 [TGFBR2] (relation type not given)
- GDF15 is linked to TGFBR2/120299217 [TGFBR2] (relation type not given)
- BMP2/120299534 [BMP2]/120312041 [BMP2] -> the complex of BMPR1A + ACVR2A; the complex of BMPR1A + ACVR2B; the complex of BMPR1A + BMPR2; the complex of ACVR2A + BMPR1B; the complex of BMPR1B + ACVR2B; the complex of BMPR2 + BMPR1B
- BMP4 -> the complex of BMPR1A + ACVR2A; the complex of BMPR1A + ACVR2B; the complex of BMPR1A + BMPR2; the complex of ACVR2A + BMPR1B; the complex of BMPR1B + ACVR2B; the complex of BMPR2 + BMPR1B
- GDF5 -> the complex of BMPR1A + ACVR2A; the complex of BMPR1A + ACVR2B; the complex of BMPR1A + BMPR2; the complex of ACVR2A + BMPR1B; the complex of BMPR1B + ACVR2B; the complex of BMPR2 + BMPR1B
- GDF6 -> the complex of BMPR1A + ACVR2A; the complex of BMPR1A + ACVR2B; the complex of BMPR1A + BMPR2; the complex of ACVR2A + BMPR1B; the complex of BMPR1B + ACVR2B; the complex of BMPR2 + BMPR1B
- 120311145 [CXCL11]/120311156 [CXCL11] -> CXCR3
- IL15 -> IL2RB
- EBI3/120304576 [IL27] -> the complex of IL27RA + IL6ST
- IL1B -> the complex of IL1RAP + 120313650 [IL1R1]/120313652 [IL1R1]; IL1R2
- 120299430 [IL1RN] -> IL1R2
- 120299430 [IL1RN] -| the complex of IL1RAP + 120313650 [IL1R1]/120313652 [IL1R1]
- TNFSF15 -> TNFRSF6B
- GDF2 is linked to the complex of ACVRL1 + ACVR2A and the complex of ACVRL1 + BMPR2 (relation type not given)
- BMP10 is linked to the complex of ACVRL1 + ACVR2A and the complex of ACVRL1 + BMPR2 (relation type not given)
- INHA is linked to ACVR2A and ACVR2B (relation type not given)
- BMP3 is linked to ACVR2B (relation type not given)
- GDF7 -> the complex of BMPR1A + ACVR2A; the complex of BMPR1A + ACVR2B; the complex of BMPR1A + BMPR2; the complex of ACVR2A + BMPR1B; the complex of BMPR1B + ACVR2B; the complex of BMPR2 + BMPR1B
- BMP15 -> the complex of BMPR2 + BMPR1B
- CXCL13/120296751 [CXCL13] -> CXCR3; CXCR5
- CXCL12 -> CXCR4; ACKR3
- CLCF1 -> the complex of CNTFR + LIFR + IL6ST
- CNTF -> the complex of CNTFR + LIFR + IL6ST
- 120302313 [CTF2] -> the complex of LIFR + IL6ST
- LIF -> the complex of LIFR + IL6ST
- 120311261 [IL18] -> the complex of IL18RAP + IL18R1
- EDA -> EDAR
- EDA -> EDA2R
- NGF -> NGFR/120319704 [NGFR]
- GDF11 is linked to the complex of TGFBR1 + ACVR2A, the complex of TGFBR1 + ACVR2B, the complex of ACVR1B + ACVR2A and the complex of ACVR1B + ACVR2B (relation type not given)
- TNFSF11 -> TNFRSF11B/120319516 [TNFRSF11B]; 120304238 [TNFRSF11A]
- INHBA is linked to the complex of ACVR1B + ACVR2A and the complex of ACVR1B + ACVR2B (relation type not given)
- INHBB is linked to the complex of ACVR1B + ACVR2A, the complex of ACVR1B + ACVR2B, the complex of ACVR1C + ACVR2A and the complex of ACVR1C + ACVR2B (relation type not given)
- GDF1 is linked to the complex of ACVR1B + ACVR2A, the complex of ACVR1B + ACVR2B, the complex of ACVR1C + ACVR2A and the complex of ACVR1C + ACVR2B (relation type not given)
- NODAL is linked to the complex of ACVR1B + ACVR2A, the complex of ACVR1B + ACVR2B, the complex of ACVR1C + ACVR2A and the complex of ACVR1C + ACVR2B (relation type not given)
- MSTN -> the complex of TGFBR1 + ACVR2B; the complex of ACVR1B + ACVR2B
- BMP5 -> the complex of ACVR2A + ACVR1; the complex of ACVR1 + ACVR2B; the complex of BMPR2 + ACVR1; the complex of BMPR1A + ACVR2A; the complex of BMPR1A + ACVR2B; the complex of BMPR1A + BMPR2; the complex of BMPR1B + ACVR2A; the complex of BMPR1B + ACVR2B; the complex of BMPR2 + BMPR1B
- BMP6 -> the complex of ACVR2A + ACVR1; the complex of ACVR1 + ACVR2B; the complex of BMPR2 + ACVR1; the complex of BMPR1A + ACVR2A; the complex of BMPR1A + ACVR2B; the complex of BMPR1A + BMPR2; the complex of BMPR1B + ACVR2A; the complex of BMPR1B + ACVR2B; the complex of BMPR2 + BMPR1B
- BMP7 -> the complex of ACVR2A + ACVR1; the complex of ACVR1 + ACVR2B; the complex of BMPR2 + ACVR1; the complex of BMPR1A + ACVR2A; the complex of BMPR1A + ACVR2B; the complex of BMPR1A + BMPR2; the complex of BMPR1B + ACVR2A; the complex of BMPR1B + ACVR2B; the complex of BMPR2 + BMPR1B
- BMP8A -> the complex of ACVR2A + ACVR1; the complex of ACVR1 + ACVR2B; the complex of BMPR2 + ACVR1; the complex of BMPR1A + ACVR2A; the complex of BMPR1A + ACVR2B; the complex of BMPR1A + BMPR2; the complex of BMPR1B + ACVR2A; the complex of BMPR1B + ACVR2B; the complex of BMPR2 + BMPR1B
- 120298564 [XCL] -> XCR1
- IL10 -> the complex of IL10RB + IL10RA
- 120300342 [IL17F] -> the complex of IL17RA + IL17RC
- IL17B -> 120315891 [IL17RB]
- IL17C -> IL17RE
- GDF9 is linked to the complex of ACVR1B + BMPR2 (relation type not given)
- CCL28 -> CCR10
- EPO -> EPOR
- 120302686 [GH] -> GHR
- PRL -> PRLR
- 120313987 [THPO] -> MPL
- IL22 -> the complex of IL10RB + IL22RA1
- IL16 -> 120306099 [CD4]
- TNFSF13B -> TNFRSF13B
- AMH is linked to the complex of ACVR1 + AMHR2 and the complex of BMPR1A + AMHR2 (relation type not given)
- 120315179 [CSF3] -> CSF3R
- LEP -> LEPR
- CSF1 -> CSF1R

Genes:
- CXCL13 (120296745): C-X-C motif chemokine 13 [K10032]
- 120296751: C-X-C motif chemokine 13 [K10032]
- 120296956: interferon gamma receptor 2 [K05133]
- IFNAR1 (120296983): interferon alpha/beta receptor 1 [K05130]
- IL10RB (120296989): interleukin-10 receptor subunit beta isoform X1 [K05135]
- 120297000: interferon receptor 2 [K05131]
- GDF5 (120297032): growth/differentiation factor 5 [K04664]
- INHBB (120297117): inhibin beta B chain [K22687]
- IL18RAP (120297220): interleukin-18 receptor accessory protein isoform X1 [K05174]
- IL10 (120297448): interleukin-10 [K05443]
- 120297457: transforming growth factor beta-2 [K13376]
- 120297521: interleukin-5 receptor subunit alpha-like [K05066]
- BMP5 (120297573): bone morphogenetic protein 5 [K04663]
- BMP4 (120297875): bone morphogenetic protein 4 [K04662]
- MSTN (120298378): growth/differentiation factor 8 [K05497]
- 120298564: C motif chemokine [K05507]
- IFNGR1 (120298684): LOW QUALITY PROTEIN: interferon gamma receptor 1 [K05132]
- PRL (120298694): prolactin [K05439]
- BMPR1B (120298803): bone morphogenetic protein receptor type-1B [K13578; EC 2.7.11.30]
- 120298917: interleukin 20 receptor alpha [K05136]
- CSF1 (120298943): macrophage colony-stimulating factor 1 isoform X1 [K05453]
- MPL (120299026): thrombopoietin receptor isoform X1 [K05082]
- 120299217: TGF-beta receptor type-2-like [K04388; EC 2.7.11.30]
- IL1B (120299419): interleukin-1 beta [K04519]
- 120299430: interleukin 1 receptor antagonist [K05481]
- BMP10 (120299431): bone morphogenetic protein 10 [K22670]
- 120299534: bone morphogenetic protein 2 [K21283]
- EPO (120299737): erythropoietin [K05437]
- GDF1 (120299790): embryonic growth/differentiation factor 1 [K05495]
- IL20RB (120300064): interleukin-20 receptor subunit beta isoform X1 [K05137]
- FASLG (120300257): tumor necrosis factor ligand superfamily member 6 isoform X1 [K04389]
- RELL2 (120300323): RELT-like protein 2 isoform X1 [K26541]
- 120300342: interleukin 17F [K05494]
- ACKR3 (120300383): atypical chemokine receptor 3 isoform X1 [K04304]
- TNFRSF21 (120300387): tumor necrosis factor receptor superfamily member 21 isoform X1 [K05157]
- TNFSF13B (120300397): tumor necrosis factor ligand superfamily member 13B isoform X1 [K05476]
- TNFRSF6B (120300659): tumor necrosis factor receptor superfamily member 6B [K05143]
- CCR10 (120301026): C-C chemokine receptor type 10 [K04185]
- ACVR2A (120301136): activin receptor type-2A isoform X1 [K04670; EC 2.7.11.30]
- BMP8A (120301209): bone morphogenetic protein 8A [K16622]
- AMH (120301359): muellerian-inhibiting factor [K04665]
- CSF3R (120301512): granulocyte colony-stimulating factor receptor isoform X1 [K05061]
- GDF6 (120301517): growth/differentiation factor 6 [K20012]
- IL12RB2 (120301629): interleukin-12 receptor subunit beta-2 [K05064]
- IL27RA (120301904): interleukin-27 receptor subunit alpha isoform X1 [K19598]
- CXCR5 (120301944): C-X-C chemokine receptor type 5 [K04190]
- TNFRSF12A (120302305): tumor necrosis factor receptor superfamily member 12A [K05149]
- 120302313: cardiotrophin 2 [K24382]
- IL17C (120302491): interleukin-17C [K05491]
- 120302686: growth hormone [K05438]
- 120302722: interleukin 8 [K10030]
- EDAR (120302833): tumor necrosis factor receptor superfamily member EDAR isoform X1 [K05162]
- LIF (120303284): leukemia inhibitory factor [K05419]
- NODAL (120303437): nodal homolog [K04666]
- NGFR (120303484): tumor necrosis factor receptor superfamily member 16 isoform X1 [K02583]
- IL17RE (120303684): interleukin-17 receptor E isoform X1 [K05168]
- IL17RC (120303688): interleukin-17 receptor C [K05166]
- LEP (120303713): leptin [K05424]
- 120303959: interleukin 12B [K05425]
- ACVR2B (120304070): activin receptor type-2B isoform X1 [K13596; EC 2.7.11.30]
- 120304238: tumor necrosis factor receptor superfamily member 11A-like [K05147]
- GDF15 (120304299): growth/differentiation factor 15 [K05504]
- CXCL14 (120304377): C-X-C motif chemokine 14 [K10033]
- IL11 (120304395): interleukin-11 [K05417]
- 120304576: interleukin 27 subunit alpha [K22629]
- ACVR1 (120304602): activin receptor type-1 isoform X1 [K04675; EC 2.7.11.30]
- ACVR1C (120304605): activin receptor type-1C isoform X1 [K13568; EC 2.7.11.30]
- 120304971: C-C chemokine receptor type 5-like isoform X1 [K04180]
- XCR1 (120304972): chemokine XC receptor 1 [K04193]
- CXCR6 (120304973): C-X-C chemokine receptor type 6 [K04191]
- 120304979: C-C chemokine receptor type 1-like [K04180]
- EPOR (120305098): erythropoietin receptor isoform X1 [K05079]
- INHBA (120305243): inhibin beta A chain [K04667]
- CCR4 (120305297): C-C chemokine receptor type 4 isoform X1 [K04179]
- 120305298: CX3C chemokine receptor 1 [K04192]
- ACVRL1 (120305449): serine/threonine-protein kinase receptor R3 isoform X1 [K13594; EC 2.7.11.30]
- ACVR1B (120305450): activin receptor type-1B isoform X1 [K13567; EC 2.7.11.30]
- TNFSF10 (120305867): tumor necrosis factor ligand superfamily member 10 [K04721]
- IL12RB1 (120305983): interleukin-12 receptor subunit beta-1 [K05063]
- 120306099: uncharacterized protein LOC120306099 isoform X1 [K06454]
- GDF11 (120306144): growth/differentiation factor 11 [K22679]
- IL15 (120306197): interleukin-15 isoform X1 [K05433]
- TGFB2 (120306706): transforming growth factor beta-2 proprotein [K13376]
- CSF1R (120306868): macrophage colony-stimulating factor 1 receptor isoform X1 [K05090; EC 2.7.10.1]
- CLCF1 (120306950): cardiotrophin-like cytokine factor 1 isoform X1 [K05421]
- CNTF (120307042): ciliary neurotrophic factor [K05420]
- IL10RA (120307257): interleukin-10 receptor subunit alpha isoform X1 [K05134]
- IL6 (120307373): interleukin-6 isoform X1 [K05405]
- CXCR4 (120307499): C-X-C chemokine receptor type 4 isoform X1 [K04189]
- IL22 (120307680): interleukin-22 isoform X1 [K05445]
- IFNG (120307681): interferon gamma [K04687]
- 120307902: C-X-C chemokine receptor type 1-like [K05050]
- 120307908: C-X-C chemokine receptor type 1-like [K05050]
- BMP7 (120307940): bone morphogenetic protein 7 isoform X1 [K16621]
- BMPR1A (120307998): bone morphogenetic protein receptor type-1A [K04673; EC 2.7.11.30]
- TGFBR2 (120308137): TGF-beta receptor type-2 isoform X1 [K04388; EC 2.7.11.30]
- 120309084: C-C motif chemokine 4 [K12964]
- 120309204: C-C motif chemokine 4 [K12964]
- RELL1 (120309891): RELT-like protein 1 [K26541]
- CXCL12 (120309933): stromal cell-derived factor 1 [K10031]
- AMHR2 (120309975): anti-Muellerian hormone type-2 receptor isoform X1 [K04672; EC 2.7.11.30]
- LEPR (120310003): leptin receptor [K05062]
- PRLR (120310015): prolactin receptor isoform X1 [K05081]
- IL7R (120310016): interleukin-7 receptor subunit alpha isoform X1 [K05072]
- LIFR (120310032): leukemia inhibitory factor receptor [K05058]
- 120310034: oncostatin M receptor [K05057]
- TGFBR1 (120310061): TGF-beta receptor type-1 isoform X1 [K04674; EC 2.7.11.30]
- EDA (120310190): ectodysplasin-A isoform X1 [K05480]
- TNFSF14 (120310465): tumor necrosis factor ligand superfamily member 14 [K05477]
- IL21R (120310820): interleukin-21 receptor isoform X1 [K05075]
- BMP6 (120311109): bone morphogenetic protein 6 isoform X1 [K16620]
- 120311145: C-X-C motif chemokine 11 [K12672]
- 120311156: C-X-C motif chemokine 11 [K12672]
- 120311261: interleukin 18 [K05482]
- 120311316: inhibin beta E chain [K22689]
- GDF9 (120311397): growth/differentiation factor 9 [K22673]
- BMP3 (120311421): bone morphogenetic protein 3 [K05496]
- TNFSF15 (120311448): tumor necrosis factor ligand superfamily member 15 [K05478]
- 120311467: interleukin 12B [K05425]
- IL17D (120311690): interleukin-17D isoform X1 [K05492]
- TGFB3 (120311758): transforming growth factor beta-3 proprotein [K13377]
- CXCR3 (120312034): C-X-C chemokine receptor type 3 [K04188]
- 120312041: bone morphogenetic protein 2 [K21283]
- IL17B (120312217): interleukin-17B [K05490]
- CSF2RB (120312411): cytokine receptor common subunit beta isoform X1 [K04738]
- IL2RB (120312416): interleukin-2 receptor subunit beta isoform X1 [K05069]
- CCR7 (120312793): C-C chemokine receptor type 7 [K04182]
- INHA (120312953): inhibin alpha chain [K05500]
- BMPR2 (120313103): bone morphogenetic protein receptor type-2 [K04671; EC 2.7.11.30]
- CD40LG (120313166): CD40 ligand [K03161]
- IL13RA1 (120313190): interleukin-13 receptor subunit alpha-1 isoform X1 [K05076]
- BMP15 (120313234): bone morphogenetic protein 15 isoform X1 [K05498]
- TNF (120313450): tumor necrosis factor [K03156]
- IL6ST (120313516): interleukin-6 receptor subunit beta [K05060]
- IL31RA (120313520): interleukin-31 receptor subunit alpha isoform X1 [K22630]
- 120313650: interleukin-1 receptor type 1-like isoform X1 [K04386]
- 120313652: interleukin-1 receptor-like 2 [K04386]
- IL18R1 (120313674): interleukin-18 receptor 1 isoform X1 [K05173]
- IL1R2 (120313675): interleukin-1 receptor type 2 [K04387]
- TNFRSF19 (120313840): tumor necrosis factor receptor superfamily member 19 isoform X1 [K05155]
- 120313987: thrombopoietin [K06854]
- CRLF2 (120314092): cytokine receptor-like factor 2 [K05078]
- NGF (120314141): beta-nerve growth factor [K02582]
- 120314223: interferon alpha [K05414]
- 120315179: granulocyte colony-stimulating factor [K05423]
- IL16 (120315264): pro-interleukin-16 isoform X1 [K22628]
- BMP2 (120315300): bone morphogenetic protein 2 isoform X1 [K21283]
- TNFRSF13B (120315723): tumor necrosis factor receptor superfamily member 13B [K05150]
- 120315891: interleukin 17 receptor B [K05165]
- IL11RA (120316180): interleukin-11 receptor subunit alpha isoform X1 [K05056]
- CNTFR (120316182): ciliary neurotrophic factor receptor subunit alpha isoform X1 [K05059]
- IL17RA (120316688): interleukin-17 receptor A [K05164]
- IL22RA1 (120316884): interleukin-22 receptor subunit alpha-1 isoform X1 [K05138]
- 120317025: transforming growth factor beta-2 [K13376]
- GDF7 (120317601): growth/differentiation factor 7 [K20013]
- EDA2R (120317644): tumor necrosis factor receptor superfamily member 27 isoform X1 [K05163]
- TNFRSF11B (120317963): tumor necrosis factor receptor superfamily member 11B [K05148]
- CCL28 (120318580): C-C motif chemokine 28 [K05513]
- GHR (120318581): growth hormone receptor isoform X1 [K05080]
- 120318665: tumor necrosis factor receptor superfamily member 1A-like [K03158]
- TNFSF11 (120318729): tumor necrosis factor ligand superfamily member 11 [K05473]
- TNFRSF14 (120319215): tumor necrosis factor receptor superfamily member 14 isoform X1 [K05152]
- 120319516: tumor necrosis factor receptor superfamily member 11B [K05148]
- GDF2 (120319584): growth/differentiation factor 2 [K05503]
- 120319704: death domain-containing membrane protein NRADD-like [K02583]
- IL1RAP (120319821): interleukin 1 receptor accessory protein [K04723]
- TGFB1 (120319885): transforming growth factor beta-1 proprotein [K13375]
- EBI3 (120320012): interleukin-27 subunit beta [K24476]
